A KEGG organism pathway
Organism: Streptomyces olivoreticuli (Prokaryotes > Bacteria > Actinomycetota > Streptomyces)
Genes are placed on KEGG's reference pathway by orthology. The organism may not use every step.

Reactions
* 2-Oxo-3-hydroxy-4-phosphobutanoate <=> O-Phospho-4-hydroxy-L-threonine. O-Phospho-4-hydroxy-L-threonine + 2-Oxoglutarate <=> 2-Oxo-3-hydroxy-4-phosphobutanoate + L-Glutamate (R05085, EC 2.6.1.52). Catalysed by phosphoserine aminotransferase: serC (QZH56_12990).
* Pyridoxine phosphate => Pyridoxal phosphate. Pyridoxine phosphate + Oxygen <=> Hydrogen peroxide + Pyridoxal phosphate (R00278, EC 1.4.3.5). Catalysed by pyridoxamine 5'-phosphate oxidase: pdxH (QZH56_12905), QZH56_20680.
* D-Ribose 5-phosphate + D-Glyceraldehyde 3-phosphate + L-Glutamine => Pyridoxal phosphate. D-Ribose 5-phosphate + D-Glyceraldehyde 3-phosphate + L-Glutamine <=> Pyridoxal phosphate + L-Glutamate + 3 H2O + Orthophosphate (R10089, EC 4.3.3.6). Catalysed by pyridoxal 5'-phosphate synthase pdxS subunit: pdxS (QZH56_29895); pyridoxal 5'-phosphate synthase pdxT subunit: pdxT (QZH56_29900).
* O-Phospho-4-hydroxy-L-threonine => 4-Hydroxy-L-threonine. O-Phospho-4-hydroxy-L-threonine + H2O <=> 4-Hydroxy-L-threonine + Orthophosphate (R05086, EC 4.2.3.1). Catalysed by threonine synthase: thrC (QZH56_09900), thrC (QZH56_13365).
* Pyridoxine <=> Pyridoxal. Pyridoxine + NADP+ <=> Pyridoxal + NADPH + H+ (R01708, EC 1.1.1.65). Catalysed by pyridoxine 4-dehydrogenase: QZH56_22040.
* Pyridoxine <=> Pyridoxal. Pyridoxine + Oxygen <=> Pyridoxal + Hydrogen peroxide (R01711, EC 1.4.3.5). Catalysed by pyridoxamine 5'-phosphate oxidase: pdxH, QZH56_20680.
* Pyridoxamine phosphate => Pyridoxal phosphate. Pyridoxamine phosphate + H2O + Oxygen <=> Pyridoxal phosphate + Ammonia + Hydrogen peroxide (R00277, EC 1.4.3.5). Catalysed by pyridoxamine 5'-phosphate oxidase: pdxH, QZH56_20680.
* Pyridoxamine <=> Pyridoxal. Pyridoxamine + H2O + Oxygen <=> Pyridoxal + Ammonia + Hydrogen peroxide (R01710, EC 1.4.3.5). Catalysed by pyridoxamine 5'-phosphate oxidase: pdxH, QZH56_20680.

The pathway described above: Vitamin B6 metabolism - Streptomyces olivoreticuli
KEGG pathway sov00750
Class: Metabolism > Metabolism of cofactors and vitamins

Modules complete in this genome
* Pyridoxal phosphate biosynthesis, R5P + glyceraldehyde-3P + glutamine => pyridoxal-P (M00916)
